Organism: Micrococcus luteus NCTC 2665, genome GCF_000023205.1 (Actinomycetota); 4 of 12 orthologous groups of one pathway present.

- CpaB, Flp/Tad pilus assembly protein CpaB/RcpC (COG3745): MLUT_RS18820 (WP_012750970.1, 215 aa)
- CpaF, Flp/Tad pilus assembly ATPase CpaF/TadA (COG4962): MLUT_RS15285 (WP_010079081.1, 408 aa), MLUT_RS20575 (WP_012751061.1, 441 aa)
- TadB, Flp/Tad pilus assembly platform protein TadB (COG4965): MLUT_RS15290 (WP_010079080.1, 285 aa)
- TadC, Flp/Tad pilus assembly platform protein TadC (COG2064): MLUT_RS15295 (WP_010079079.1, 313 aa), MLUT_RS20570 (WP_012751060.1, 339 aa)
Not found in this genome: CpaA (COG4960), CpaC (COG4964), CpaE (COG4963), Flp (COG3847), RcpB (COG6008), TadD (COG5010), TadE (COG4961), TadF (COG6007)

Pathway or system: Flp/Tad pili.
